Glycogen biosynthesis in Debaryomyces hansenii CBS767

Class: Glycan biosynthesis. Proteins placed by automatic annotation (unreviewed entries).

Member: glycogen(starch) synthase (EC 2.4.1.11). Genes: DEHA2B05896g (Q6BX52)
  [(1->4)-alpha-D-glucosyl](n) + UDP-alpha-D-glucose = [(1->4)-alpha-D-glucosyl](n+1) + UDP + H(+) [RHEA:18549]
